Organism: Flavobacterium bomense. Proteins placed by automatic annotation (unreviewed entries).

Sub-pathway: L-serine from 3-phospho-D-glycerate
Step 2 of 3: phosphoserine transaminase (EC 2.6.1.52). Genes: serC (EKL98_08140, A0A3S0PIY4)
  O-phospho-L-serine + 2-oxoglutarate = 3-phosphooxypyruvate + L-glutamate [RHEA:14329]
  4-(phosphooxy)-L-threonine + 2-oxoglutarate = (R)-3-hydroxy-2-oxo-4-phosphooxybutanoate + L-glutamate [RHEA:16573]
Step 3 of 3: phosphoserine phosphatase (EC 3.1.3.3). Genes: serB (EKL98_12600, A0A432CK57)
  O-phospho-L-serine + H2O = L-serine + phosphate [RHEA:21208]
  O-phospho-D-serine + H2O = D-serine + phosphate [RHEA:24873]

Pathway: L-serine biosynthesis (amino-acid biosynthesis) in Flavobacterium bomense.
